Phosphatidylglycerol biosynthesis in Albidovulum aquaemixtae

Class: Phospholipid metabolism. Proteins placed by automatic annotation (unreviewed entries).

Sub-pathway: phosphatidylglycerol from CDP-diacylglycerol
Step 2 of 2: phosphatidylglycerophosphatase (EC 3.1.3.27). Genes: pgpA (DEA8626_01314, A0A2R8B5D1)
  a 1,2-diacyl-sn-glycero-3-phospho-(1'-sn-glycero-3'-phosphate) + H2O = a 1,2-diacyl-sn-glycero-3-phospho-(1'-sn-glycerol) + phosphate [RHEA:33751]
